# O-Antigen nucleotide sugar biosynthesis - Sphingobacterium spiritivorum
KEGG pathway sspi00541
Organism: Sphingobacterium spiritivorum (Prokaryotes > Bacteria > Bacteroidota > Sphingobacterium)
Genes are placed on KEGG's reference pathway by orthology. The organism may not use every step.
Class: Metabolism > Glycan biosynthesis and metabolism

## CMP-KDO biosynthesis, ribulose-5P => CMP-KDO (module M00063, complete in this genome)
(1) D-Ribulose 5-phosphate <=> D-Arabinose 5-phosphate. D-Arabinose 5-phosphate <=> D-Ribulose 5-phosphate (R01530, EC 5.3.1.13). Catalysed by arabinose-5-phosphate isomerase: I6J01_15775.
(2) D-Arabinose 5-phosphate => 3-Deoxy-D-manno-octulosonate 8-phosphate. 3-Deoxy-D-manno-octulosonate 8-phosphate + Orthophosphate <=> Phosphoenolpyruvate + D-Arabinose 5-phosphate + H2O (R03254, EC 2.5.1.55). Catalysed by 2-dehydro-3-deoxyphosphooctonate aldolase (KDO 8-P synthase): kdsA (I6J01_15785).
(3) 3-Deoxy-D-manno-octulosonate 8-phosphate => 3-Deoxy-D-manno-octulosonate. 3-Deoxy-D-manno-octulosonate 8-phosphate + H2O <=> 3-Deoxy-D-manno-octulosonate + Orthophosphate (R03350, EC 3.1.3.45). Catalysed by 3-deoxy-D-manno-octulosonate 8-phosphate phosphatase (KDO 8-P phosphatase): I6J01_11930.
(4) 3-Deoxy-D-manno-octulosonate => CMP-3-deoxy-D-manno-octulosonate. CTP + 3-Deoxy-D-manno-octulosonate <=> Diphosphate + CMP-3-deoxy-D-manno-octulosonate (R03351, EC 2.7.7.38). Catalysed by 3-deoxy-manno-octulosonate cytidylyltransferase (CMP-KDO synthetase): kdsB (I6J01_00325).

## dTDP-L-Rha biosynthesis, Glc-1P => dTDP-L-Rha (module M00793, complete in this genome)
(1) D-Glucose 1-phosphate => dTDP-glucose. dTTP + D-Glucose 1-phosphate <=> Diphosphate + dTDP-glucose (R02328, EC 2.7.7.24). Catalysed by glucose-1-phosphate thymidylyltransferase: rfbA (I6J01_09250).
(2) dTDP-glucose => dTDP-4-oxo-6-deoxy-D-glucose. dTDP-glucose <=> dTDP-4-oxo-6-deoxy-D-glucose + H2O (R06513, EC 4.2.1.46). Catalysed by dTDP-glucose 4,6-dehydratase: rfbB (I6J01_09230), I6J01_09570.
(3) dTDP-4-oxo-6-deoxy-D-glucose <=> dTDP-4-dehydro-beta-L-rhamnose (R06514, EC 5.1.3.13). Catalysed by dTDP-4-dehydrorhamnose 3,5-epimerase: rfbC (I6J01_09240).
(4) dTDP-4-dehydro-beta-L-rhamnose => dTDP-L-rhamnose. dTDP-L-rhamnose + NADP+ <=> dTDP-4-dehydro-beta-L-rhamnose + NADPH + H+ (R02777, EC 1.1.1.133). Catalysed by dTDP-4-dehydrorhamnose reductase: I6J01_04745, rfbD (I6J01_09245).

## UDP-GalNAcA biosynthesis, UDP-GlcNAc => UDP-GalNAcA (module M01036, complete in this genome)
(1) UDP-N-acetyl-alpha-D-glucosamine => UDP-N-acetyl-2-amino-2-deoxy-D-glucuronate. UDP-N-acetyl-alpha-D-glucosamine + 2 NAD+ + H2O <=> UDP-N-acetyl-2-amino-2-deoxy-D-glucuronate + 2 NADH + 2 H+ (R00421, EC 1.1.1.136). Catalysed by UDP-N-acetyl-D-glucosamine/UDP-N-acetyl-D-galactosamine dehydrogenase: I6J01_09210, I6J01_09260.
(2) UDP-N-acetyl-2-amino-2-deoxy-D-glucuronate <=> UDP-N-acetyl-D-galactosaminuronic acid (R08706, EC 5.1.3.45). Catalysed by UDP-N-acetylglucosamine/UDP-N-acetyl-alpha-D-glucosaminouronate 4-epimerase: I6J01_09255.
(3) From the substrate of step 1: UDP-N-acetyl-alpha-D-glucosamine <=> UDP-N-acetyl-D-galactosamine (R00418, EC 5.1.3.7). Catalysed by UDP-N-acetylglucosamine/UDP-N-acetyl-alpha-D-glucosaminouronate 4-epimerase: I6J01_09255.
(4) UDP-N-acetyl-D-galactosamine => UDP-N-acetyl-D-galactosaminuronic acid. UDP-N-acetyl-D-galactosamine + 2 NAD+ + H2O <=> UDP-N-acetyl-D-galactosaminuronic acid + 2 NADH + 2 H+ (R06894, EC 1.1.1.-). Catalysed by UDP-N-acetyl-D-glucosamine/UDP-N-acetyl-D-galactosamine dehydrogenase: I6J01_09210, I6J01_09260.

## GDP-L-Fuc biosynthesis, GDP-Man => GDP-L-Fuc (module M01016, complete in this genome)
(1) GDP-mannose => GDP-4-dehydro-6-deoxy-D-mannose. GDP-mannose <=> GDP-4-dehydro-6-deoxy-D-mannose + H2O (R00888, EC 4.2.1.47). Catalysed by GDPmannose 4,6-dehydratase: gmd (I6J01_09200).
(2) GDP-4-dehydro-6-deoxy-D-mannose => GDP-L-fucose. GDP-L-fucose + NADP+ <=> GDP-4-dehydro-6-deoxy-D-mannose + NADPH + H+ (R05692, EC 1.1.1.271). Catalysed by GDP-L-fucose synthase: I6J01_09195.

## Further reactions
  UDP-glucose => UDP-glucuronate. UDP-glucose + H2O + 2 NAD+ <=> UDP-glucuronate + 2 NADH + 2 H+ (R00286, EC 1.1.1.22). Catalysed by UDPglucose 6-dehydrogenase: I6J01_09455.
  D-Mannose 1-phosphate <=> GDP-mannose. GTP + D-Mannose 1-phosphate <=> Diphosphate + GDP-mannose (R00885, EC 2.7.7.13). Catalysed by mannose-1-phosphate guanylyltransferase: I6J01_09225.

## Modules complete in this genome
  CMP-KDO biosynthesis, ribulose-5P => CMP-KDO (M00063)
  dTDP-L-Rha biosynthesis, Glc-1P => dTDP-L-Rha (M00793)
  GDP-L-Fuc biosynthesis, GDP-Man => GDP-L-Fuc (M01016)
  UDP-GalNAcA biosynthesis, UDP-GlcNAc => UDP-GalNAcA (M01036)
